Steroid biosynthesis in Strix nigrolineata

Class: Lipid metabolism. Proteins placed by automatic annotation (unreviewed entries).

Other members. Genes: Cyp17a1 (CICNIG_R01986, A0A7K8VDE2)
